# Acinetobacter towneri GX7

Carbohydrate-active enzymes of this genome, by CAZy family (locus or protein name [GenBank protein]).
Taxonomy ID: 202956
Lineage: cellular organisms; Bacteria; Pseudomonadati; Pseudomonadota; Gammaproteobacteria; Moraxellales; Moraxellaceae; Acinetobacter
Glycoside Hydrolases (GH) in 13 proteins; GlycosylTransferases (GT) in 19 proteins; Carbohydrate Esterases (CE) in 1 proteins; Carbohydrate-Binding Modules (CBM) in 6 proteins

GH3
  J4G46_02885 (NagZ) [QTD64784.1]
GH19
  J4G46_07435 [QTD65517.1]
  J4G46_00125 [QTD64294.1]
GH23
  J4G46_10770 [QTD63773.1]
  J4G46_12165 [QTD65572.1]
  J4G46_10755 [QTD63770.1]
  J4G46_07900 [QTD63269.1]
GH23+CBM50+CBM50+CBM50+CBM50+CBM50+CBM50+CBM50+CBM50
  J4G46_05090 [QTD65170.1]
GH25
  J4G46_13550 [QTD64262.1]
GH103
  J4G46_05590 (MltB) [QTD65252.1]
  J4G46_00875 [QTD64432.1]
GHnc
  J4G46_05585 [QTD65251.1]
  J4G46_10015 (MltG) [QTD63634.1]
GT2
  J4G46_00370 [QTD64339.1]
  J4G46_00365 [QTD64338.1]
  J4G46_03200 [QTD64841.1]
  J4G46_08895 [QTD63444.1]
GT4
  J4G46_00435 [QTD64352.1]
  J4G46_03170 [QTD64835.1]
  J4G46_03380 [QTD65463.1]
  J4G46_12330 [QTD64041.1]
  J4G46_00430 [QTD64351.1]
  J4G46_00440 [QTD64353.1]
GT19
  J4G46_06900 (LpxB) [QTD63090.1]
GT25
  J4G46_00380 [QTD64341.1]
GT28
  J4G46_01385 (MurG) [QTD64523.1]
GT30
  J4G46_01500 [QTD64545.1]
GT51
  J4G46_05910 (MrcB) [QTD65301.1]
  J4G46_10665 (MtgA) [QTD63754.1]
  J4G46_01940 (PonA) [QTD64617.1]
GT119
  J4G46_06855 (RodA) [QTD63081.1]
  J4G46_13330 (FtsW) [QTD64220.1]
CE11
  J4G46_01415 [QTD64529.1]
CBM13
  J4G46_04905 [QTD65138.1]
CBM50
  J4G46_09755 [QTD63587.1]
  J4G46_11410 (LysM) [QTD63882.1]
  J4G46_13630 [QTD64272.1]
CBMnc
  J4G46_08165 [QTD63316.1]